One subsystem of EMBL GEMs Bosea vaviloviae Vaf18, a genome-scale metabolic model of Bosea vaviloviae Vaf18: 4 reactions and 3 genes.
The model file names no subsystems; reactions are grouped by the subsystem or pathway that their identifiers have in BiGG, VMH, KEGG or MetaCyc, so a group may be only a fragment of its pathway.

reaction | equation | compartment | EC | gene rule | PMID
Adenylate kinase (d form) | DAMP + DATP <-> 2 DADP | cytosol | - | WP_069692135.1 | -
Adenylate kinase | CMP + CTP <-> 2 CDP | cytosol | - | WP_069692135.1 | -
Adenylate kinase | CTP + DCMP <-> CDP + DCDP | cytosol | - | WP_069692135.1 | -
Sulfate adenylyltransferase | ATP + H+ + Sulfate -> Adenosine 5'-phosphosulfate + Diphosphate | cytosol | 2.7.7.4 | WP_069691272.1 and WP_069692610.1 | -

Genes: WP_069692135.1, WP_069691272.1, WP_069692610.1

Subsystem: Nucleotides